Organism: Ananas comosus
Source: MapMan bin assignment (PLAZA 5.0)

Protein (1):
Aco026806

Protein (1):
- LOC109723100 (DNA excision repair protein CSB)

Deubiquitinase (4):
- LOC109715183 (ubiquitin carboxyl-terminal hydrolase 12-like)
- Aco002191
- Aco021937
- Aco009728

Factor (1):
LOC109710635

MapMan bin: DNA damage response > nucleotide excision repair (NER) > transcription-coupled nucleotide excision repair (TC-NER)
Identifier: 14.6.2
Parent bin: DNA damage response > nucleotide excision repair (NER)
Child terms with annotated genes: DNA damage response > nucleotide excision repair (NER) > transcription-coupled nucleotide excision repair (TC-NER) > DNA repair protein (CSA) (1); DNA damage response > nucleotide excision repair (NER) > transcription-coupled nucleotide excision repair (TC-NER) > DNA repair protein (CSB/ERCC6) (1); DNA damage response > nucleotide excision repair (NER) > transcription-coupled nucleotide excision repair (TC-NER) > deubiquitinase (UBP12-13) (4); DNA damage response > nucleotide excision repair (NER) > transcription-coupled nucleotide excision repair (TC-NER) > DNA repair factor (UVSSA) (1)
